Organism: Marinobacterium stanieri. Proteins placed by automatic annotation (unreviewed entries).

Sub-pathway: spermidine from putrescine
Step 1 of 1: spermidine synthase (EC 2.5.1.16). Genes: speE (SAMN05421647_10256, A0A1N6PVJ8)
  S-adenosyl 3-(methylsulfanyl)propylamine + putrescine = S-methyl-5'-thioadenosine + spermidine + H(+) [RHEA:12721]

Pathway: spermidine biosynthesis (amine and polyamine biosynthesis) in Marinobacterium stanieri.
